Organism: Rugamonas rivuli. Proteins placed by automatic annotation (unreviewed entries).

Sub-pathway: L-valine from pyruvate
Step 1 of 4: acetolactate synthase (EC 2.2.1.6). Genes: ilvN (GEV01_07605, A0A843SA72), GEV01_07600 (A0A843SFD9)
  2 pyruvate + H(+) = (2S)-2-acetolactate + CO2 [RHEA:25249]
Step 2 of 4: ketol-acid reductoisomerase (NADP(+)) (EC 1.1.1.86); ketol-acid reductoisomerase [NAD(P)(+)] (EC 1.1.1.383). Genes: ilvC (GEV01_07610, A0A843S5F8)
  (2R)-2,3-dihydroxy-3-methylbutanoate + NADP(+) = (2S)-2-acetolactate + NADPH + H(+) [RHEA:22068]
  (2R,3R)-2,3-dihydroxy-3-methylpentanoate + NADP(+) = (S)-2-ethyl-2-hydroxy-3-oxobutanoate + NADPH + H(+) [RHEA:13493]
Step 3 of 4: dihydroxy-acid dehydratase (EC 4.2.1.9). Genes: ilvD (GEV01_16015, A0A843SJZ4)
  (2R,3R)-2,3-dihydroxy-3-methylpentanoate = (S)-3-methyl-2-oxopentanoate + H2O [RHEA:27694]
  (2R)-2,3-dihydroxy-3-methylbutanoate = 3-methyl-2-oxobutanoate + H2O [RHEA:24809]

Pathway: L-valine biosynthesis (amino-acid biosynthesis) in Rugamonas rivuli.
